LPS core biosynthesis in Crystallibacter crystallopoietes

Class: Bacterial outer membrane biogenesis. Proteins placed by automatic annotation (unreviewed entries).

Member: D-glycero-beta-D-manno-heptose 1-phosphate adenylyltransferase (EC 2.7.7.70). Genes: SAMN04489742_2810 (A0A1H1E8D0)
  D-glycero-beta-D-manno-heptose 1-phosphate + ATP + H(+) = ADP-D-glycero-beta-D-manno-heptose + diphosphate [RHEA:27465]
Other members. Genes: SAMN04489742_2806 (A0A1H1E8J9)
